Organism: Punica granatum
Source: MapMan bin assignment (PLAZA 5.0)

Genes assigned to this bin (1):
- PGR042G1415

MapMan bin: RNA biosynthesis > RNA polymerase II-dependent transcription > transcription co-activation > TAF module shared with SAGA/TFIId complexes > component TAF5
Identifier: 15.3.4.1.1
Parent bin: RNA biosynthesis > RNA polymerase II-dependent transcription > transcription co-activation > TAF module shared with SAGA/TFIId complexes
